# Starch and sucrose metabolism - Siccibacter colletis
KEGG pathway scol00500
Organism: Siccibacter colletis (Prokaryotes > Bacteria > Enterobacteria > Siccibacter)
Projected from a reference pathway through KEGG orthologs, so not all of it need apply to this organism.
Class: Metabolism > Carbohydrate metabolism

## Trehalose biosynthesis, D-glucose-1P => trehalose (module M00565, complete in this genome)
1. D-Glucose 1-phosphate => ADP-glucose. ATP + D-Glucose 1-phosphate <=> Diphosphate + ADP-glucose (R00948, EC 2.7.7.27). Catalysed by glucose-1-phosphate adenylyltransferase: glgC (KFZ77_01280).
2. ADP-glucose => Amylose. ADP-glucose + Amylose <=> ADP + Amylose (R02421, EC 2.4.1.21). Catalysed by starch synthase: glgA (KFZ77_01285).
3. Amylose <=> Starch (R02110, EC 2.4.1.18). Catalysed by 1,4-alpha-glucan branching enzyme: glgB (KFZ77_01270).
4. Starch => Maltodextrin. Starch + n H2O <=> (n+1) Maltodextrin (R11261, EC 3.2.1.68). Catalysed by isoamylase: glgX (KFZ77_08840).
5. Maltodextrin <=> 1-alpha-D-[(1->4)-alpha-D-Glucosyl](n-1)-alpha-D-glucopyranoside (R01824, EC 5.4.99.15). Catalysed by (1->4)-alpha-D-glucan 1-alpha-D-glucosylmutase: treY (KFZ77_08835).
6. 1-alpha-D-[(1->4)-alpha-D-Glucosyl](n-1)-alpha-D-glucopyranoside => alpha,alpha-Trehalose. 1-alpha-D-[(1->4)-alpha-D-Glucosyl](n-1)-alpha-D-glucopyranoside + H2O <=> alpha,alpha-Trehalose + Maltodextrin (R11256, EC 3.2.1.141). Catalysed by maltooligosyltrehalose trehalohydrolase: treZ (KFZ77_08830).

## Glycogen degradation, glycogen => glucose-6P (module M00855, complete in this genome)
1. Starch => D-Glucose 1-phosphate. Starch + Orthophosphate <=> Amylose + D-Glucose 1-phosphate (R02111, EC 2.4.1.1). Catalysed by glycogen phosphorylase: glgP (KFZ77_01290), malP (KFZ77_01330); 4-alpha-glucanotransferase: malQ (KFZ77_01335); glycogen debranching enzyme: glgX (KFZ77_01275).
2. D-Glucose 1-phosphate <=> D-Glucose 6-phosphate (R08639, EC 5.4.2.2). Catalysed by phosphoglucomutase: pgm (KFZ77_05585).

## Further reactions
  D-Glucose 1-phosphate => UDP-glucose. UTP + D-Glucose 1-phosphate <=> Diphosphate + UDP-glucose (R00289, EC 2.7.7.9). Catalysed by UTP--glucose-1-phosphate uridylyltransferase: galU (KFZ77_10855), galF (KFZ77_12730).
  D-Glucose => D-Glucose 6-phosphate. ATP + D-Glucose <=> ADP + D-Glucose 6-phosphate (R00299, EC 2.7.1.2). Catalysed by glucokinase: glk (KFZ77_13850).
  alpha,alpha-Trehalose => D-Glucose. alpha,alpha-Trehalose + H2O <=> 2 D-Glucose (R00010, EC 3.2.1.28). Catalysed by alpha,alpha-trehalase: KFZ77_09160, KFZ77_11110.
  beta-D-Glucose 1-phosphate <=> D-Glucose 6-phosphate (R11310, EC 5.4.2.6). Catalysed by beta-phosphoglucomutase: pgmB (KFZ77_10090).
  D-Glucose 6-phosphate <=> D-Fructose 6-phosphate (R00771, EC 5.3.1.9). Catalysed by glucose-6-phosphate isomerase: pgi (KFZ77_17800).
  UDP-glucose + D-Glucose 6-phosphate => alpha,alpha'-Trehalose 6-phosphate. UDP-glucose + alpha-D-Glucose 6-phosphate <=> UDP + alpha,alpha'-Trehalose 6-phosphate (R02737, EC 2.4.1.15). Catalysed by trehalose 6-phosphate synthase: KFZ77_08010, otsA (KFZ77_11920).
  alpha,alpha'-Trehalose 6-phosphate => D-Glucose + D-Glucose 6-phosphate. H2O + alpha,alpha'-Trehalose 6-phosphate <=> D-Glucose + D-Glucose 6-phosphate (R00837, EC 3.2.1.122, 3.2.1.93). Catalysed by trehalose-6-phosphate hydrolase: treC (KFZ77_16925); maltose-6'-phosphate glucosidase: KFZ77_14325.
  alpha,alpha'-Trehalose 6-phosphate => alpha,alpha-Trehalose. alpha,alpha'-Trehalose 6-phosphate + H2O <=> alpha,alpha-Trehalose + Orthophosphate (R02778, EC 3.1.3.12). Catalysed by trehalose 6-phosphate phosphatase: otsB (KFZ77_11925).
  alpha,alpha-Trehalose => alpha,alpha'-Trehalose 6-phosphate. alpha,alpha-Trehalose + Protein N(pi)-phospho-L-histidine <=> alpha,alpha'-Trehalose 6-phosphate + Protein histidine (R02780, EC 2.7.1.201). Catalysed by sugar PTS system EIIA component: crr (KFZ77_13995).
  Cellobiose => D-Glucose. Cellobiose + H2O <=> 2 D-Glucose (R00306, EC 3.2.1.21). Catalysed by beta-glucosidase: bglX (KFZ77_13050).
  Cellobiose => 6-Phospho-beta-D-glucosyl-(1,4)-D-glucose. Protein N(pi)-phospho-L-histidine + Cellobiose <=> Protein histidine + 6-Phospho-beta-D-glucosyl-(1,4)-D-glucose (R11172, EC 2.7.1.205). Catalysed by cellobiose PTS system EIIA component: KFZ77_00530, KFZ77_18005; cellobiose PTS system EIIB component: KFZ77_00520, KFZ77_15865, KFZ77_18000; cellobiose PTS system EIIC component: KFZ77_00525, KFZ77_08315, KFZ77_15875, KFZ77_16620.
  6-Phospho-beta-D-glucosyl-(1,4)-D-glucose => D-Glucose 6-phosphate + D-Glucose. 6-Phospho-beta-D-glucosyl-(1,4)-D-glucose + H2O <=> D-Glucose + D-Glucose 6-phosphate (R00839, EC 3.2.1.86). Catalysed by 6-phospho-beta-glucosidase: KFZ77_08050; 6-phospho-beta-glucosidase: KFZ77_06050, ascB (KFZ77_06055), KFZ77_08310, KFZ77_08500, KFZ77_15870, KFZ77_16145.
  Cellodextrin => Cellobiose + D-Glucose. Cellodextrin + (n-2) H2O <=> (n-2) D-Glucose + Cellobiose (R02887, EC 3.2.1.21). Catalysed by beta-glucosidase: bglX.
  Starch <=> Dextrin + Maltose (R02112, EC 3.2.1.1). Catalysed by alpha-amylase: KFZ77_00615; maltose alpha-D-glucosyltransferase / alpha-amylase: KFZ77_09595.
  Maltose => D-Glucose. Maltose + H2O <=> 2 D-Glucose (R00028, EC 3.2.1.20). Catalysed by alpha-glucosidase: malZ (KFZ77_04420), KFZ77_05325, KFZ77_06180.
  Maltose <=> alpha,alpha-Trehalose (R01557, EC 5.4.99.16). Catalysed by maltose alpha-D-glucosyltransferase / alpha-amylase: KFZ77_09595.
  Maltose => Maltose 6'-phosphate. Protein N(pi)-phospho-L-histidine + Maltose <=> Protein histidine + Maltose 6'-phosphate (R04111, EC 2.7.1.208). Catalysed by sugar PTS system EIIA component: crr; maltose/glucose PTS system EIICB component: KFZ77_06040, malX (KFZ77_08525).
  Maltose 6'-phosphate => D-Glucose + D-Glucose 6-phosphate. H2O + Maltose 6'-phosphate <=> D-Glucose + D-Glucose 6-phosphate (R00838, EC 3.2.1.122). Catalysed by maltose-6'-phosphate glucosidase: KFZ77_14325.
  Maltose => D-Glucose + Amylose. Amylose + n D-Glucose <=> n Maltose (R05196, EC 2.4.1.25). Catalysed by 4-alpha-glucanotransferase: malQ.
  Maltodextrin => Maltose. Maltodextrin + H2O <=> Maltose (R11262, EC 3.2.1.1). Catalysed by alpha-amylase: KFZ77_00615; maltose alpha-D-glucosyltransferase / alpha-amylase: KFZ77_09595.
  Sucrose => D-Glucose + D-Fructose. Sucrose + H2O <=> D-Fructose + D-Glucose (R00801, EC 3.2.1.20). Catalysed by alpha-glucosidase: malZ, KFZ77_05325, KFZ77_06180.
  D-Fructose => D-Fructose 6-phosphate. ATP + D-Fructose <=> ADP + D-Fructose 6-phosphate (R00760, EC 2.7.1.4). Catalysed by fructokinase: mak (KFZ77_04375).
  Sucrose => Sucrose 6-phosphate. Sucrose + Protein N(pi)-phospho-L-histidine <=> Sucrose 6-phosphate + Protein histidine (R00811, EC 2.7.1.211). Catalysed by sucrose PTS system EIIBCA or EIIBC component: KFZ77_14495.
  UDP-glucose => Cellulose. UDP-glucose + Cellulose <=> UDP + Cellulose (R02889, EC 2.4.1.12). Catalysed by cellulose synthase (UDP-forming): bcsA (KFZ77_00860).
  beta-D-Glucoside => D-Glucose. beta-D-Glucoside + H2O <=> D-Glucose + ROH (R03527, EC 3.2.1.21). Catalysed by beta-glucosidase: bglX.

## Compounds on the reference map, across all species
UDP-glucose; D-Glucose; D-Fructose 6-phosphate; Sucrose; D-Glucose 6-phosphate; D-Fructose; D-Glucose 1-phosphate; Cellobiose; Maltose; Isomaltose; Starch; Dextran; GDP-glucose; ADP-glucose; CDP-glucose; beta-D-Glucose 1-phosphate; alpha,alpha'-Trehalose 6-phosphate; Amylose; Dextrin; Cellulose; beta-D-Glucoside; 1,3-beta-D-Glucan; Cyclomaltodextrin; alpha,alpha-Trehalose; alpha-D-Glucose 1,6-bisphosphate; Levanbiose; Cellodextrin; Maltodextrin; Sucrose 6'-phosphate; Maltose 6'-phosphate; (2,1-beta-D-Fructosyl)n; 6-Phospho-beta-D-glucosyl-(1,4)-D-glucose; 3-Ketosucrose; Levan; 1-alpha-D-[(1->4)-alpha-D-Glucosyl](n-1)-alpha-D-glucopyranoside; Sucrose 6-phosphate; alpha-Maltose 1-phosphate

## Modules complete in this genome
  Trehalose biosynthesis, D-glucose-1P => trehalose (M00565)
  Glycogen degradation, glycogen => glucose-6P (M00855)
  Glycogen biosynthesis, glucose-1P => glycogen/starch (M00854)

## Related pathways
  Glycolysis / Gluconeogenesis; Mycolic acid biosynthesis; Amino sugar and nucleotide sugar metabolism
